Organism: Oryza glaberrima
Source: OglaberrimaCyc enzyme list, placed on PMN pathways by enzyme name (computationally predicted pathway/genome database)

Steps:
1. chorismate => isochorismate (EC 5.4.4.2)
   enzyme: isochorismate synthase, encoded by ORGLA09G0053400
2. H+ + isochorismate + 2-oxoglutarate => (1R,2S,5S,6S)-2-succinyl-5-enolpyruvyl-6-hydroxycyclohex-3-ene-1-carboxylate + CO2 (EC 2.2.1.9)
   enzyme: 2-succinyl-5-enolpyruvyl-6-hydroxy-3-cyclohexene-1-carboxylate synthase, encoded by ORGLA02G0188400
3. (1R,2S,5S,6S)-2-succinyl-5-enolpyruvyl-6-hydroxycyclohex-3-ene-1-carboxylate => (1R,6R)-6-hydroxy-2-succinylcyclohexa-2,4-diene-1-carboxylate + pyruvate (EC 4.2.99.20)
   enzyme: (1R,6R)-2-succinyl-6-hydroxy-2,4-cyclohexadiene-1-carboxylate synthase, encoded by ORGLA02G0188400, ORGLA01G0336000
4. (1R,6R)-6-hydroxy-2-succinylcyclohexa-2,4-diene-1-carboxylate => 2-succinylbenzoate + H2O (EC 4.2.1.113)
   enzyme: o-succinylbenzoate synthase, encoded by ORGLA02G0188400
5. 2-succinylbenzoate + coenzyme A + ATP => 4-(2'-carboxyphenyl)-4-oxobutyryl-CoA + AMP + diphosphate (EC 6.2.1.26)
   no enzyme is linked to this step in the database
6. H+ + 4-(2'-carboxyphenyl)-4-oxobutyryl-CoA => 1,4-dihydroxy-2-naphthoyl-CoA + H2O (EC 4.1.3.36)
   enzyme: 1,4-dihydroxy-2-naphthoyl-CoA synthase, encoded by ORGLA01G0208200
7. 1,4-dihydroxy-2-naphthoyl-CoA + H2O => H+ + 1,4-dihydroxy-2-naphthoate + coenzyme A (EC 3.1.2.28)
   enzyme: 1,4-dihydroxy-2-naphthoyl-CoA hydrolase, encoded by ORGLA03G0287200, ORGLA02G0188400, ORGLA05G0024300

Genes (6): ORGLA09G0053400, ORGLA02G0188400, ORGLA01G0336000, ORGLA01G0208200, ORGLA03G0287200, ORGLA05G0024300

The pathway described above is: 2-carboxy-1,4-naphthoquinol biosynthesis

Identifier: PWY-5837
Pathway class: 1,4-Dihydroxy-2-Naphthoate Biosynthesis
Part of: superpathway of phylloquinol biosynthesis
Linked pathways: 1,4-dihydroxy-2-naphthoate -> demethylmenaquinol-8 biosynthesis I
Evidence in the reference record: experimental

Summary (from the reference record of this pathway):
2-carboxy-1,4-naphthoquinol is a branch point metabolite leading to the biosynthesis of menaquinone (vitamin K2, in bacteria), phylloquinone (vitamin K1 in plants), and many plant pigments, including some two-ring naphthoquinones (such as lawsone and juglone) and the three-ring anthraquinones (such as alizarin and munjistin). These pigments are mostly found in Rubiaceae, where at least some of them are phytoalexins involved in plant defense. Many of these pigments were used as dyes since the early human history. The benzenoid ring (or A ring) of 1,4-dihydroxy-2-naphthoate is derived from chorismate, derived via the shikimate pathway. The quinone ring (or B ring) is formed by addition of 2-oxoglutarate.
